Organism: Eubacterium oxidoreducens. Proteins placed by automatic annotation (unreviewed entries).

Sub-pathway: L-histidine from 5-phospho-alpha-D-ribose 1-diphosphate
Step 1 of 9: ATP phosphoribosyltransferase (EC 2.4.2.17). Genes: hisG (SAMN02910417_00708, A0A1G6AM58)
  1-(5-phospho-beta-D-ribosyl)-ATP + diphosphate = 5-phospho-alpha-D-ribose 1-diphosphate + ATP [RHEA:18473]
Step 3 of 9: phosphoribosyl-AMP cyclohydrolase (EC 3.5.4.19); phosphoribosyl-ATP diphosphatase (EC 3.6.1.31). Genes: hisI (SAMN02910417_00705, A0A1G6AM42)
  1-(5-phospho-beta-D-ribosyl)-5'-AMP + H2O = 1-(5-phospho-beta-D-ribosyl)-5-[(5-phospho-beta-D-ribosylamino)methylideneamino]imidazole-4-carboxamide [RHEA:20049]
  1-(5-phospho-beta-D-ribosyl)-ATP + H2O = 1-(5-phospho-beta-D-ribosyl)-5'-AMP + diphosphate + H(+) [RHEA:22828]
Step 5 of 9: imidazole glycerol-phosphate synthase (EC 4.3.2.10). Genes: hisF (SAMN02910417_00864, A0A1G6ARA7)
  5-[(5-phospho-1-deoxy-D-ribulos-1-ylimino)methylamino]-1-(5-phospho-beta-D-ribosyl)imidazole-4-carboxamide + L-glutamine = D-erythro-1-(imidazol-4-yl)glycerol 3-phosphate + 5-amino-1-(5-phospho-beta-D-ribosyl)imidazole-4-carboxamide + L-glutamate + H(+) [RHEA:24793]
Step 5 of 9: imidazole glycerol-phosphate synthase (EC 4.3.2.10); glutaminase (EC 3.5.1.2). Genes: SAMN02910417_00865 (A0A1G6ARD0)
  5-[(5-phospho-1-deoxy-D-ribulos-1-ylimino)methylamino]-1-(5-phospho-beta-D-ribosyl)imidazole-4-carboxamide + L-glutamine = D-erythro-1-(imidazol-4-yl)glycerol 3-phosphate + 5-amino-1-(5-phospho-beta-D-ribosyl)imidazole-4-carboxamide + L-glutamate + H(+) [RHEA:24793]
  L-glutamine + H2O = L-glutamate + NH4(+) [RHEA:15889]
Step 6 of 9: imidazoleglycerol-phosphate dehydratase (EC 4.2.1.19). Genes: hisB (SAMN02910417_00706, A0A1G6AM51)
  D-erythro-1-(imidazol-4-yl)glycerol 3-phosphate = 3-(imidazol-4-yl)-2-oxopropyl phosphate + H2O [RHEA:11040]
Step 7 of 9: histidinol-phosphate transaminase (EC 2.6.1.9). Genes: hisC (SAMN02910417_01937, A0A1G6C0B0)
  L-histidinol phosphate + 2-oxoglutarate = 3-(imidazol-4-yl)-2-oxopropyl phosphate + L-glutamate [RHEA:23744]
Step 8 of 9: histidinol-phosphatase (EC 3.1.3.15). Genes: SAMN02910417_01234 (A0A1G6B6E4)
  L-histidinol phosphate + H2O = L-histidinol + phosphate [RHEA:14465]
Step 9 of 9: histidinol dehydrogenase (EC 1.1.1.23). Genes: hisD (SAMN02910417_00707, A0A1G6AM33)
  L-histidinol + 2 NAD(+) + H2O = L-histidine + 2 NADH + 3 H(+) [RHEA:20641]

Not placed at a step:
Other members. Genes: hisZ (SAMN02910417_00709, A0A1G6AM68)

Pathway: L-histidine biosynthesis (amino-acid biosynthesis) in Eubacterium oxidoreducens.
